Protein modification > glycosylation > N-linked glycosylation > paucimannosidic N-glycan formation > beta-N-acetylhexosaminidase (HEXO)
Aegilops tauschii, MapMan bin assignment (PLAZA 5.0)

Identifier: 18.1.1.7.1
Parent bin: Protein modification > glycosylation > N-linked glycosylation > paucimannosidic N-glycan formation

Genes assigned to this bin (5):
AET1Gv20107200, AET3Gv20896000, AET2Gv20407000, AET1Gv20629700, AET4Gv20605400
